EMBL GEMs Kozakia baliensis DSM 14400: Vitamins and Cofactor Biosynthesis
Organism: Kozakia baliensis DSM 14400
5 reactions and 3 genes.
The model file names no subsystems; reactions are grouped by the subsystem or pathway that their identifiers have in BiGG, VMH, KEGG or MetaCyc, so a group may be only a fragment of its pathway.

- 2 S-Adenosyl-L-methionine + Coproporphyrinogen III + 2 NADPH + 2 Ferredoxin (oxidized form 4:2) -> 2 CO2 + 2 5'-Deoxyadenosine + 2 H+ + 2 L-Methionine + 2 NADP+ + Protoporphyrinogen IX + 2 Ferredoxin (reduced form 4:2) in the cytosol. Oxygen Independent coproporphyrinogen-III oxidase, encoded by WP_070401997.1.
- 4-Amino-5-hydroxymethyl-2-methylpyrimidine + CTP -> 4-Amino-2-methyl-5-phosphomethylpyrimidine + CDP + H+ in the cytosol. Hydroxymethylpyrimidine kinase (CTP), encoded by WP_070402063.1.
- 4-Amino-5-hydroxymethyl-2-methylpyrimidine + UTP -> 4-Amino-2-methyl-5-phosphomethylpyrimidine + H+ + UDP in the cytosol. Hydroxymethylpyrimidine kinase (UTP), encoded by WP_070402063.1.
- 4-Amino-5-hydroxymethyl-2-methylpyrimidine + GTP -> 4-Amino-2-methyl-5-phosphomethylpyrimidine + GDP + H+ in the cytosol. Hydroxymethylpyrimidine kinase (GTP), encoded by WP_070402063.1.
- D-4'-Phosphopantothenate + CTP + L-Cysteine -> N-((R)-4-Phosphopantothenoyl)-L-cysteine + CDP + H+ + Phosphate in the cytosol. Phosphopantothenate-cysteine ligase (EC 6.3.2.5), encoded by WP_070402689.1.